Organism: Paraburkholderia largidicola. Proteins placed by automatic annotation (unreviewed entries).

Sub-pathway: 2-dehydro-3-deoxy-D-gluconate from pectin
Step 4 of 5: 5-dehydro-4-deoxy-D-glucuronate isomerase (EC 5.3.1.17). Genes: kduI (PPGU16_65800, A0A7I8BY43)
  5-dehydro-4-deoxy-D-glucuronate = 3-deoxy-D-glycero-2,5-hexodiulosonate [RHEA:23896]

Pathway: pectin degradation (glycan metabolism) in Paraburkholderia largidicola.
